D-alanine biosynthesis in Rhizobium sophorae

Class: Amino-acid biosynthesis. Proteins placed by automatic annotation (unreviewed entries).

Sub-pathway: D-alanine from L-alanine
Step 1 of 1: alanine racemase (EC 5.1.1.1). Genes: alr (G9X64_14970, A0A7Y3S6C7), alr (G9X64_10205, A0A7Y3WE44)
  L-alanine = D-alanine [RHEA:20249]
